One subsystem of EMBL GEMs Haliea salexigens DSM 19537, a genome-scale metabolic model of Haliea salexigens DSM 19537: 16 reactions and 8 genes.
The model file names no subsystems; reactions are grouped by the subsystem or pathway that their identifiers have in BiGG, VMH, KEGG or MetaCyc, so a group may be only a fragment of its pathway.

1. Lysine oxygenase, EC 1.13.12.2
   L-Lysine + O2 => CO2 + H+ + H2O + 5-Aminopentanamide  (cytosol)

2. APENTAMAH, EC 3.5.1.30
   H2O + 5-Aminopentanamide => 5-Aminopentanoate + Ammonia  (cytosol)
   Genes: G533_RS0105475

3. 5-aminopentanoate:2-oxoglutarate aminotransferase, EC 2.6.1.48
   2-Oxoglutarate + 5-Aminopentanoate <=> L-Glutamate + 5-Oxopentanoate  (cytosol)

4. 2 aminoadipate transaminase, EC 2.6.1.39
   L-Glutamate + 2 Oxoadipate <=> 2-Oxoglutarate + L 2 Aminoadipate  (cytosol)

5. Glutarate-semialdehyde:NAD+ oxidoreductase, EC 1.2.1.20
   H2O + Nicotinamide adenine dinucleotide + 5-Oxopentanoate => 2 H+ + Nicotinamide adenine dinucleotide - reduced + Glutarate  (cytosol)
   Genes: G533_RS0101310 or G533_RS0112520

6. Glutaryl-CoA synthetase, EC 6.2.1.6
   ATP + Coenzyme A + Glutarate => ADP + Phosphate + Glutaryl-CoA  (cytosol)
   Genes: sucD

7. Glutaryl-CoA dehydrogenase (citosol), EC 1.3.99.7
   Flavin adenine dinucleotide oxidized + H+ + Glutaryl-CoA => Crotonoyl-CoA + CO2 + Flavin adenine dinucleotide reduced  (cytosol)
   Genes: G533_RS0112890

8. Lysine racemase, EC 5.1.1.9
   L-Lysine <=> D-Lysine  (cytosol)

9. D Lysinepyruvate aminotransferase
   Pyruvate + D-Lysine <=> D-Alanine + 6-Amino-2-oxohexanoate  (cytosol)

10. PPD2CSPp spontaneous cyclization reaction
   6-Amino-2-oxohexanoate <=> H2O + Delta1-Piperideine-2-carboxylate  (cytosol)

11. L PipecolateNADP 2 oxidoreductase, EC 1.5.1.21
   H+ + Nicotinamide adenine dinucleotide phosphate - reduced + Delta1-Piperideine-2-carboxylate => Nicotinamide adenine dinucleotide phosphate + L-Pipecolate  (cytosol)
   Genes: G533_RS0108470

12. L Pipecolateoxygen 1 6 oxidoreductase, EC 1.5.3.7
   O2 + L-Pipecolate => H+ + Hydrogen peroxide + 2,3,4,5-Tetrahydropyridine-2-carboxylate  (cytosol)

13. AAPSAS, EC 1.2.1.31, 1.4.1.18
   H+ + H2O + 2,3,4,5-Tetrahydropyridine-2-carboxylate <=> L 2 Aminoadipate 6 semialdehyde  (cytosol)

14. L-aminoadipate-semialdehyde dehydrogenase (NADH), EC 1.2.1.31
   H2O + Nicotinamide adenine dinucleotide + L 2 Aminoadipate 6 semialdehyde => 2 H+ + Nicotinamide adenine dinucleotide - reduced + L 2 Aminoadipate  (cytosol)

15. 2 Oxoadipatelipoamde 2 oxidoreductase decarboxylating and acceptor succinylating, EC 1.2.4.2
   H+ + 2 Oxoadipate + Lipoamide => CO2 + S-Glutaryldihydrolipoamide  (cytosol)
   Genes: odhB

16. Glutaryl CoAdihydrolipoamide S succinyltransferase, EC 2.3.1.61
   Coenzyme A + S-Glutaryldihydrolipoamide => Dihydrolipoamide + Glutaryl-CoA  (cytosol)
   Genes: WP_027948318.1

Genes: G533_RS0108470, G533_RS0105475, sucD, WP_027948318.1, G533_RS0112890, odhB, G533_RS0101310, G533_RS0112520

Subsystem: Lysine metabolism